Organism: Mycobacteroides chelonae. Proteins placed by automatic annotation (unreviewed entries).

Member: phosphatidylglycerol--prolipoprotein diacylglyceryl transferase (EC 2.5.1.145). Genes: lgt (BKG84_21340, A0A1S1M1W5)
  L-cysteinyl-[prolipoprotein] + a 1,2-diacyl-sn-glycero-3-phospho-(1'-sn-glycerol) = an S-1,2-diacyl-sn-glyceryl-L-cysteinyl-[prolipoprotein] + sn-glycerol 1-phosphate + H(+) [RHEA:56712]

Pathway: lipoprotein biosynthesis (diacylglyceryl transfer) (protein modification) in Mycobacteroides chelonae.
